# Peptidoglycan biosynthesis - Marinibacterium anthonyi
KEGG pathway manh00550
Organism: Marinibacterium anthonyi (Prokaryotes > Bacteria > Alphaproteobacteria > Marinibacterium)
Genes are placed on KEGG's reference pathway by orthology. The organism may not use every step.
Class: Metabolism > Glycan biosynthesis and metabolism

Reactions
- UDP-N-acetyl-alpha-D-glucosamine => UDP-N-acetyl-3-(1-carboxyvinyl)-D-glucosamine. Phosphoenolpyruvate + UDP-N-acetyl-alpha-D-glucosamine <=> UDP-N-acetyl-3-(1-carboxyvinyl)-D-glucosamine + Orthophosphate (R00660, EC 2.5.1.7). Catalysed by UDP-N-acetylglucosamine 1-carboxyvinyltransferase: murA (LA6_000780).
- UDP-N-acetyl-3-(1-carboxyvinyl)-D-glucosamine => UDP-N-acetylmuramate. UDP-N-acetylmuramate + NAD+ <=> UDP-N-acetyl-3-(1-carboxyvinyl)-D-glucosamine + NADH + H+ (R03191, EC 1.3.1.98). Catalysed by UDP-N-acetylmuramate dehydrogenase: murB (LA6_003629).
- UDP-N-acetylmuramate => UDP-N-acetylmuramoyl-L-alanine. ATP + UDP-N-acetylmuramate + L-Alanine <=> ADP + Orthophosphate + UDP-N-acetylmuramoyl-L-alanine (R03193, EC 6.3.2.8). Catalysed by UDP-N-acetylmuramate--alanine ligase: murC (LA6_003632).
- UDP-N-acetylmuramoyl-L-alanine => UDP-N-acetylmuramoyl-L-alanyl-D-glutamate. ATP + UDP-N-acetylmuramoyl-L-alanine + D-Glutamate <=> ADP + Orthophosphate + UDP-N-acetylmuramoyl-L-alanyl-D-glutamate (R02783, EC 6.3.2.9). Catalysed by UDP-N-acetylmuramoylalanine--D-glutamate ligase: murD (LA6_003637).
- UDP-N-acetylmuramoyl-L-alanyl-gamma-D-glutamyl-L-lysine + D-Alanyl-D-alanine => UDPMurNAc(oyl-L-Ala-D-gamma-Glu-L-Lys-D-Ala-D-Ala). ATP + UDP-N-acetylmuramoyl-L-alanyl-gamma-D-glutamyl-L-lysine + D-Alanyl-D-alanine <=> ADP + Orthophosphate + UDPMurNAc(oyl-L-Ala-D-gamma-Glu-L-Lys-D-Ala-D-Ala) (R04573, EC 6.3.2.10). Catalysed by UDP-N-acetylmuramoyl-tripeptide--D-alanyl-D-alanine ligase: murF (LA6_003641).
- UDPMurNAc(oyl-L-Ala-D-gamma-Glu-L-Lys-D-Ala-D-Ala) + di-trans,poly-cis-Undecaprenyl phosphate => MurAc(oyl-L-Ala-D-gamma-Glu-L-Lys-D-Ala-D-Ala)-diphospho-undecaprenol. UDPMurNAc(oyl-L-Ala-D-gamma-Glu-L-Lys-D-Ala-D-Ala) + di-trans,poly-cis-Undecaprenyl phosphate <=> UMP + MurAc(oyl-L-Ala-D-gamma-Glu-L-Lys-D-Ala-D-Ala)-diphospho-undecaprenol (R05629, EC 2.7.8.13). Catalysed by phospho-N-acetylmuramoyl-pentapeptide-transferase: mraY (LA6_003640).
- MurAc(oyl-L-Ala-D-gamma-Glu-L-Lys-D-Ala-D-Ala)-diphospho-undecaprenol => Undecaprenyl-diphospho-N-acetylmuramoyl-(N-acetylglucosamine)-L-alanyl-gamma-D-glutamyl-L-lysyl-D-alanyl-D-alanine. MurAc(oyl-L-Ala-D-gamma-Glu-L-Lys-D-Ala-D-Ala)-diphospho-undecaprenol + UDP-N-acetyl-alpha-D-glucosamine <=> Undecaprenyl-diphospho-N-acetylmuramoyl-(N-acetylglucosamine)-L-alanyl-gamma-D-glutamyl-L-lysyl-D-alanyl-D-alanine + UDP (R05662, EC 2.4.1.227). Catalysed by UDP-N-acetylglucosamine--N-acetylmuramyl-(pentapeptide) pyrophosphoryl-undecaprenol N-acetylglucosamine transferase: murG (LA6_003633).
- UDP-N-acetylmuramoyl-L-alanyl-D-glutamate => UDP-N-acetylmuramoyl-L-alanyl-gamma-D-glutamyl-meso-2,6-diaminopimelate. ATP + UDP-N-acetylmuramoyl-L-alanyl-D-glutamate + meso-2,6-Diaminoheptanedioate <=> ADP + Orthophosphate + UDP-N-acetylmuramoyl-L-alanyl-gamma-D-glutamyl-meso-2,6-diaminopimelate (R02788, EC 6.3.2.13). Catalysed by UDP-N-acetylmuramoyl-L-alanyl-D-glutamate--2,6-diaminopimelate ligase: murE (LA6_003642).
- UDP-N-acetylmuramoyl-L-alanyl-gamma-D-glutamyl-meso-2,6-diaminopimelate + D-Alanyl-D-alanine => UDP-N-acetylmuramoyl-L-alanyl-D-glutamyl-6-carboxy-L-lysyl-D-alanyl-D-alanine. ATP + UDP-N-acetylmuramoyl-L-alanyl-gamma-D-glutamyl-meso-2,6-diaminopimelate + D-Alanyl-D-alanine <=> ADP + Orthophosphate + UDP-N-acetylmuramoyl-L-alanyl-D-glutamyl-6-carboxy-L-lysyl-D-alanyl-D-alanine (R04617, EC 6.3.2.10). Catalysed by UDP-N-acetylmuramoyl-tripeptide--D-alanyl-D-alanine ligase: murF.
- UDP-N-acetylmuramoyl-L-alanyl-D-glutamyl-6-carboxy-L-lysyl-D-alanyl-D-alanine + di-trans,poly-cis-Undecaprenyl phosphate => Undecaprenyl-diphospho-N-acetylmuramoyl-L-alanyl-D-glutamyl-meso-2,6-diaminopimeloyl-D-alanyl-D-alanine. UDP-N-acetylmuramoyl-L-alanyl-D-glutamyl-6-carboxy-L-lysyl-D-alanyl-D-alanine + di-trans,poly-cis-Undecaprenyl phosphate <=> UMP + Undecaprenyl-diphospho-N-acetylmuramoyl-L-alanyl-D-glutamyl-meso-2,6-diaminopimeloyl-D-alanyl-D-alanine (R05630, EC 2.7.8.13). Catalysed by phospho-N-acetylmuramoyl-pentapeptide-transferase: mraY.
- Undecaprenyl-diphospho-N-acetylmuramoyl-L-alanyl-D-glutamyl-meso-2,6-diaminopimeloyl-D-alanyl-D-alanine => Undecaprenyl-diphospho-N-acetylmuramoyl-(N-acetylglucosamine)-L-alanyl-D-glutamyl-meso-2,6-diaminopimeloyl-D-alanyl-D-alanine. Undecaprenyl-diphospho-N-acetylmuramoyl-L-alanyl-D-glutamyl-meso-2,6-diaminopimeloyl-D-alanyl-D-alanine + UDP-N-acetyl-alpha-D-glucosamine <=> Undecaprenyl-diphospho-N-acetylmuramoyl-(N-acetylglucosamine)-L-alanyl-D-glutamyl-meso-2,6-diaminopimeloyl-D-alanyl-D-alanine + UDP (R05032, EC 2.4.1.227). Catalysed by UDP-N-acetylglucosamine--N-acetylmuramyl-(pentapeptide) pyrophosphoryl-undecaprenol N-acetylglucosamine transferase: murG.
- UDP-N-acetyl-3-(1-carboxyvinyl)-D-glucosamine => UDP-N-acetylmuramate. UDP-N-acetylmuramate + NADP+ <=> UDP-N-acetyl-3-(1-carboxyvinyl)-D-glucosamine + NADPH + H+ (R03192, EC 1.3.1.98). Catalysed by UDP-N-acetylmuramate dehydrogenase: murB.
- D-Alanine <=> D-Alanyl-D-alanine. ATP + 2 D-Alanine <=> ADP + Orthophosphate + D-Alanyl-D-alanine (R01150, EC 6.3.2.4). Catalysed by D-alanine-D-alanine ligase: ddlB (LA6_003628).
- trans,trans-Farnesyl diphosphate => di-trans,poly-cis-Undecaprenyl diphosphate. trans,trans-Farnesyl diphosphate + 8 Isopentenyl diphosphate <=> di-trans,poly-cis-Undecaprenyl diphosphate + 8 Diphosphate (R06447, EC 2.5.1.31). Catalysed by undecaprenyl diphosphate synthase: uppS (LA6_002840).
- di-trans,poly-cis-Undecaprenyl diphosphate => di-trans,poly-cis-Undecaprenyl phosphate. di-trans,poly-cis-Undecaprenyl diphosphate + H2O <=> di-trans,poly-cis-Undecaprenyl phosphate + Orthophosphate (R05627, EC 3.6.1.27). Catalysed by undecaprenyl-diphosphatase: uppP (LA6_005196).

Other genes on the map
- ftsI (LA6_003643): cell division protein FtsI (penicillin-binding protein 3) [K03587; EC 3.4.16.4]
- ftsW (LA6_003634): peptidoglycan glycosyltransferase [K03588; EC 2.4.99.28]
- pbpF_1 (LA6_005202): peptidoglycan glycosyltransferase [K03814; EC 2.4.99.28]
- mrcA (LA6_001578): penicillin-binding protein 1A [K05366; EC 2.4.99.28, 3.4.16.4]
- pbpF_2 (LA6_005259): penicillin-binding protein 1C [K05367; EC 2.4.99.28]
- spoVD (LA6_001040): penicillin-binding protein 2 [K05515; EC 3.4.16.4]
- mrdB (LA6_001039): peptidoglycan glycosyltransferase [K05837; EC 2.4.99.28]
- dacF (LA6_000630): serine-type D-Ala-D-Ala carboxypeptidase (penicillin-binding protein 5/6) [K07258; EC 3.4.16.4]
- dacC (LA6_001624): serine-type D-Ala-D-Ala carboxypeptidase (penicillin-binding protein 5/6) [K07258; EC 3.4.16.4]
